AGORA2 Prevotella denticola CRIS 18C A: Reactions with no subsystem
Organism: Prevotella denticola CRIS 18C A
1 reaction.

reaction | equation | compartment | EC | gene rule | PMID
bio1 | 0.0079397 10-Formyltetrahydrofolate + 0.0079397 2-Demethylmenaquinone 8 + 0.0079397 5-Methyltetrahydrofolate + 0.0079397 acyl carrier protein + 0.0018061 Peptidoglycan polymer (n subunits) + 0.0079397 Adenosylcobalamin + 0.26756 L-alanine + 0.0079397 S-Adenosyl-L-methionine + 0.1934 L-arginine + 0.14833 L-asparagine + 0.14833 L-aspartate + 41.2914 ATP + 0.0079397 calcium(2+) + 0.0079397 Chloride + 0.0085871 cardiolipin (tetraoctadecanoyl, n-C18:0) + 0.0085871 cardiolipin (14-methyl-hexadecanoyl, anteiso-C17) + 0.0085871 cardiolipin (15-methyl-hexadecanoyl, iso-C17) + 0.0079397 CoA + 0.0079397 Co2+ + 0.025039 core oligosaccharide lipid A + 0.026124 CTP + 0.0079397 Cu2+ + 0.056954 L-cysteine + 0.013464 dATP + 0.01341 dCTP + 0.01341 dGTP + DNA replication + 0.02504 dTDP-L-rhamnose + 0.013464 dTTP + 0.0079397 FAD + 0.0079397 Fe2+ + 0.0079397 Fe3+ + 0.261 L-glutamine + 0.261 L-glutamate + 0.40933 Glycine + 0.0079397 Reduced glutathione + 0.042403 GTP + 41.257 H+ + 0.081948 L-histidine + 0.27043 L-isoleucine + 0.0079397 potassium + 0.02504 KDO(2)-lipid IV(A) with laurate + 0.34746 L-leucine + 0.3237 L-lysine + 0.1135 L-methionine + 0.0079397 magnesium + 0.0079397 Mn2+ + 0.0079397 Menaquinone 8 + 0.0079397 NAD+ + 0.0079397 NADP+ + 0.0085871 phosphatidylethanolamine (dioctadecanoyl, n-C18:0) + 0.0085871 Phosphatidylethanolamine (14-methyl-hexadecanoyl, anteiso-C17) + 0.0085871 Phosphatidylethanolamine (15-methyl-hexadecanoyl, iso-C17) + 0.0085871 Phosphatidylglycerol (dioctadecanoyl, n-C18:0) + 0.0085871 Phosphatidylglycerol (14-methyl-hexadecanoyl, anteiso-C17) + 0.0085871 Phosphatidylglycerol (15-methyl-hexadecanoyl, iso-C17) + 0.17619 L-phenylalanine + 0.0079397 Protoheme + 0.16103 L-proline + Protein biosynthesis + 0.0079397 Putrescine + 0.0079397 Pyridoxal 5-phosphate + 0.0079397 Ubiquinone-8 + 0.0079397 Riboflavin + RNA transcription + 0.21675 L-serine + 0.0079397 Siroheme + 0.0079397 sulfate + 0.0079397 Spermidine + 0.0079397 5,6,7,8-Tetrahydrofolate + 0.0079397 Thiamine diphosphate + 0.18684 L-threonine + 0.054496 L-tryptophan + 0.11104 L-tyrosine + 0.0018061 Undecaprenyl diphosphate + 0.028225 UTP + 0.30772 L-valine + 0.0079397 Zinc → 0.0072242 Peptidoglycan polymer (n-1 subunits) + 41.257 ADP + 0.0079397 apoprotein + Produced biomass + 0.0079397 Cobinamide + 0.0079397 5,6-Dimethylbenzimidazole + 45.354 H2O + 41.2491 phosphate + 0.18489 Diphosphate | cytoplasm | - | - | -